One subsystem of EMBL GEMs Desulfurivibrio alkaliphilus AHT 2, a genome-scale metabolic model of Desulfurivibrio alkaliphilus AHT 2: 3 reactions and 8 genes.
The model file names no subsystems; reactions are grouped by the subsystem or pathway that their identifiers have in BiGG, VMH, KEGG or MetaCyc, so a group may be only a fragment of its pathway.

1. Alanine racemase, EC 5.1.1.1
   L-Alanine <-> D-Alanine  (cytosol)
   Genes: WP_013163886.1

2. Asparagine synthase (glutamine-hydrolysing), EC 6.3.5.4
   L-Aspartate + ATP + L-Glutamine + H2O -> AMP + L-Asparagine + L-Glutamate + H+ + Diphosphate  (cytosol)
   Genes: WP_013162432.1 or WP_013163968.1 or WP_013164656.1 or WP_041718912.1

3. Aspartate transaminase, EC 2.6.1.1
   2-Oxoglutarate + L-Aspartate <-> L-Glutamate + Oxaloacetate  (cytosol)
   Genes: WP_013162343.1 or WP_013162593.1 or WP_013163874.1

Subsystem: Alanine and Aspartate Metabolism